Pentose phosphate pathway in Marininema mesophilum

Class: Carbohydrate degradation. Proteins placed by automatic annotation (unreviewed entries).

Sub-pathway: D-glyceraldehyde 3-phosphate and beta-D-fructose 6-phosphate from D-ribose 5-phosphate and D-xylulose 5-phosphate (non-oxidative stage)
Step 2 of 3: transaldolase (EC 2.2.1.2). Genes: tal (SAMN05444487_10360, A0A1H2T8Z7)
  D-sedoheptulose 7-phosphate + D-glyceraldehyde 3-phosphate = D-erythrose 4-phosphate + beta-D-fructose 6-phosphate [RHEA:17053]

Sub-pathway: D-ribulose 5-phosphate from D-glucose 6-phosphate (oxidative stage)
Step 1 of 3: glucose-6-phosphate dehydrogenase (NADP(+)) (EC 1.1.1.49); glucose-6-phosphate dehydrogenase [NAD(P)(+)] (EC 1.1.1.363). Genes: zwf (SAMN05444487_105114, A0A1H2VJ76)
  D-glucose 6-phosphate + NADP(+) = 6-phospho-D-glucono-1,5-lactone + NADPH + H(+) [RHEA:15841]
Step 3 of 3: phosphogluconate dehydrogenase (NADP(+)-dependent, decarboxylating) (EC 1.1.1.44). Genes: SAMN05444487_102121 (A0A1H2S873)
  6-phospho-D-gluconate + NADP(+) = D-ribulose 5-phosphate + CO2 + NADPH [RHEA:10116]
